Pentose phosphate pathway in Streptomyces botrytidirepellens

Class: Carbohydrate degradation. Proteins placed by automatic annotation (unreviewed entries).

Sub-pathway: D-glyceraldehyde 3-phosphate and beta-D-fructose 6-phosphate from D-ribose 5-phosphate and D-xylulose 5-phosphate (non-oxidative stage)
Step 2 of 3: transaldolase (EC 2.2.1.2). Genes: tal (EEJ42_09975, A0A3M8WLT0)
  D-sedoheptulose 7-phosphate + D-glyceraldehyde 3-phosphate = D-erythrose 4-phosphate + beta-D-fructose 6-phosphate [RHEA:17053]

Sub-pathway: D-ribulose 5-phosphate from D-glucose 6-phosphate (oxidative stage)
Step 1 of 3: glucose-6-phosphate dehydrogenase (NADP(+)) (EC 1.1.1.49); glucose-6-phosphate dehydrogenase [NAD(P)(+)] (EC 1.1.1.363). Genes: zwf (EEJ42_09970, A0A3M8WKK5)
  D-glucose 6-phosphate + NADP(+) = 6-phospho-D-glucono-1,5-lactone + NADPH + H(+) [RHEA:15841]
Step 2 of 3: 6-phosphogluconolactonase (EC 3.1.1.31). Genes: pgl (EEJ42_32685, A0A3M8V4B8)
  6-phospho-D-glucono-1,5-lactone + H2O = 6-phospho-D-gluconate + H(+) [RHEA:12556]
Step 3 of 3: phosphogluconate dehydrogenase (NADP(+)-dependent, decarboxylating) (EC 1.1.1.44). Genes: gndA (EEJ42_09490, A0A3M8WRP9)
  6-phospho-D-gluconate + NADP(+) = D-ribulose 5-phosphate + CO2 + NADPH [RHEA:10116]
